Pathway: Epstein-Barr virus infection - Phocoena sinus (vaquita)
KEGG pathway psiu05169
Organism: Phocoena sinus (vaquita) (Eukaryotes > Animals > Mammals > Artiodactyla)
The steps and any description are KEGG's general ones. This genome's genes are matched to them by orthology.
Class: Human Diseases > Infectious disease: viral

Epstein-Barr virus (EBV) is a gamma-herpes virus that widely infects human populations predominantly at an early age but remains mostly asymptomatic. EBV has been linked to a wide spectrum of human malignancies, including nasopharyngeal carcinoma and other hematologic cancers, like Hodgkin's lymphoma, Burkitt's lymphoma (BL), B-cell immunoblastic lymphoma in HIV patients, and posttransplant-associated lymphoproliferative diseases.  EBV has the unique ability to establish life-long latent infection in primary human B lymphocytes. During latent infection, EBV expresses a small subset of genes, including 6 nuclear antigens (EBNA-1, -2, -3A, -3B, -3C, and -LP), 3 latent membrane proteins (LMP-1, -2A, and -2B), 2 small noncoding RNAs (EBER-1 and 2). On the basis of these latent gene expression, three different latency patterns associated with the types of cancers are recognized.

Interactions and regulation (reference wiring, genes placed by orthology):
* TLR2 activates MYD88.
* MYD88 activates IRAK4/IRAK1.
* IRAK4/IRAK1 activates TAB1/TAB2.
* NFKB1/RELA dissociates from NFKBIB/NFKBIA/NFKBIE.
* NFKB1/RELA induces expression of TNF and IL6.
* FAS activates FADD.
* FADD activates CASP8.
* CASP8 activates CASP3 and BID.
* BID activates BAX/BAK1.
* BAX/BAK1 indirectly activates 116752884 [CYC] group (116752884 [CYC], 116759632 [CYC], 116762684 [CYC], 116749491 [CYC], 116756700 [CYC], 116752326 [CYC]).
* 116752884 [CYC] group activates APAF1.
* APAF1 activates CASP9.
* CASP9 activates CASP3.
* EIF2AK2 activates FADD.
* MAVS activates the complex of TRAF6 + MAP3K7 + TAB1/TAB2 and TRAF3.
* The complex of TRAF6 + MAP3K7 + TAB1/TAB2 activates CHUK/IKBKB/IKBKG by phosphorylation.
* CHUK/IKBKB/IKBKG phosphorylates NFKBIB/NFKBIA/NFKBIE.
* TRAF3 activates the complex of TBK1 + IKBKE.
* The complex of TBK1 + IKBKE activates IRF7 and IRF3 by phosphorylation.
* IRF3 induces expression of 116755247 [IFNA] group (116755247 [IFNA], 116755466 [IFNA], 116755467 [IFNA], 116756115 [IFNA]) and IFNB1.
* IRF7 induces expression of 116755247 [IFNA] group and IFNB1.
* IFNB1 group (IFNB1, 116755247 [IFNA], 116755466 [IFNA], 116755467 [IFNA], 116756115 [IFNA]) activates IFNAR1/116752781 [IFNAR2].
* IFNAR1/116752781 [IFNAR2] activates JAK1 and TYK2.
* JAK1 activates the complex of STAT1 + STAT2 + IRF9.
* The complex of STAT1 + STAT2 + IRF9 induces expression of EIF2AK2, OAS2/116765154 [OAS], IRF7, CXCL10 and ISG15.
* TYK2 activates the complex of STAT1 + STAT2 + IRF9.
* The complex of TAP1/TAP2 + TAPBP binds the complex of PDIA3 + CALR.
* The complex of PDIA3 + CALR binds 116761841 [MHC1] group (116761841 [MHC1], 116761842 [MHC1], 116762854 [MHC1], 116751775 [MHC1]).
* 116761841 [MHC1] group binds B2M/116740649 [B2M].
* The complex of SIN3A + SAP30/SAP30L + CIRSR/116756086 [CIR] + NCOR2 + HDAC1/HDAC2/116751354 [HDAC1_2] inhibits RBPJL/116754184 [RBPSUH].
* RBPJL/116754184 [RBPSUH] induces expression of CR2, HES1, RUNX3 and MYC.
* USP7 activates TP53.
* TP53 induces expression of CDKN1A, GADD45G/GADD45A/GADD45B, BAX, BAK1, DDB2 and POLK.
* TRAF3/TRAF5 indirectly activates PIK3CB group (PIK3CB, PIK3CA, PIK3CD, PIK3R1, PIK3R2, 116742613 [PIK3R1_2_3]) and MAP3K14.
* MAP3K14 activates CHUK by phosphorylation.
* CHUK activates RELB/NFKB2 by phosphorylation.
* RELB/NFKB2 induces expression of ENTPD3/ENTPD8/ENTPD1, CD40, CD44, ITGAL, CD58, ICAM1, VIM, TNFAIP3 and BCL2.
* PIK3CB group activates Phosphatidylinositol-3,4,5-trisphosphate.
* Phosphatidylinositol-3,4,5-trisphosphate activates AKT2/AKT3/AKT1.
* NFKB1/RELA induces expression of ENTPD3/ENTPD8/ENTPD1, CD40, CD44, ITGAL, CD58, ICAM1, VIM, TNFAIP3 and BCL2.
* MDM2 inhibits TP53 by ubiquitination.
* MAP3K7 activates CHUK/IKBKB/IKBKG and MAP2K4/MAP2K7/116753033 [MAP2K4] by phosphorylation.
* MAP2K4/MAP2K7/116753033 [MAP2K4] activates MAPK10/MAPK8/MAPK9 by phosphorylation.
* MAPK10/MAPK8/MAPK9 activates JUN by phosphorylation.
* JUN induces expression of ENTPD3/ENTPD8/ENTPD1, CD40, CD44, ITGAL, CD58, ICAM1, VIM, TNFAIP3 and BCL2.
* The complex of TRAF2 + RIPK1 activates MAP2K3/MAP2K6.
* MAP2K3/MAP2K6 activates MAPK12 group (MAPK12, MAPK11, MAPK13, MAPK14) by phosphorylation.
* MAPK12 group activates JUN by phosphorylation.
* NEDD4 inhibits LYN and SYK by ubiquitination.
* SYK activates PIK3CB group.
* PIK3CB group activates RAC1/116761737 [RAC1].
* LYN activates PIK3CB group.
* JAK3 activates the complex of STAT1 + STAT3.
* SKP2 inhibits CDKN1B by ubiquitination.
* CDKN1B inhibits the complex of CDK4/CDK6 + CCND1/CCND2/CCND3 and the complex of CDK2 + CCNA2 group (CCNA2, CCNA1, CCNE1, CCNE2).
* The complex of CDK2 + CCNA2 group phosphorylates RB1.
* RB1 dissociates from E2F1/E2F2/E2F3.
* The complex of CDK4/CDK6 + CCND1/CCND2/CCND3 phosphorylates RB1.
* CDKN1A inhibits the complex of CDK4/CDK6 + CCND1/CCND2/CCND3 and the complex of CDK2 + CCNA2 group.
* SKP2 activates RB1 by ubiquitination.
* LYN activates the complex of BTK + BLNK.
* LYN indirectly activates LYN.
* The complex of BTK + BLNK activates PLCG2.
* PLCG2 activates D-myo-Inositol 1,4,5-trisphosphate.
* SYK activates the complex of BTK + BLNK.
* SYK indirectly activates SYK.

Genes:
* CR2 (116760650): complement receptor type 2 isoform X1 [K04012]
* CD19 (116740545): B-lymphocyte antigen CD19 isoform X1 [K06465]
* 116762318: boLa class II histocompatibility antigen, DQB*0101 beta chain [K06752]
* 116762319: HLA class II histocompatibility antigen, DQ alpha 2 chain [K06752]
* 116762320: DLA class II histocompatibility antigen, DR-1 beta chain [K06752]
* 116762321: DLA class II histocompatibility antigen, DR-1 beta chain-like isoform X1 [K06752]
* 116762322: HLA class II histocompatibility antigen, DR alpha chain [K06752]
* 116762323: HLA class II histocompatibility antigen, DM alpha chain isoform X1 [K06752]
* 116762693: HLA class II histocompatibility antigen, DO beta chain [K06752]
* 116762836: HLA class II histocompatibility antigen, DO alpha chain-like [K06752]
* 116762888: HLA class II histocompatibility antigen, DM beta chain isoform X1 [K06752]
* TLR2 (116754202): toll-like receptor 2 [K10159]
* MYD88 (116761621): myeloid differentiation primary response protein MyD88 isoform X1 [K04729]
* IRAK4 (116760732): interleukin-1 receptor-associated kinase 4 isoform X1 [K04733; EC 2.7.11.1]
* IRAK1 (116747835): interleukin-1 receptor-associated kinase 1 isoform X1 [K04730; EC 2.7.11.1]
* TRAF6 (116757663): TNF receptor-associated factor 6 isoform X1 [K03175; EC 2.3.2.27]
* TAB1 (116760244): TGF-beta-activated kinase 1 and MAP3K7-binding protein 1 isoform X1 [K04403]
* TAB2 (116763460): TGF-beta-activated kinase 1 and MAP3K7-binding protein 2 [K04404]
* MAP3K7 (116763242): LOW QUALITY PROTEIN: mitogen-activated protein kinase kinase kinase 7 [K04427; EC 2.7.11.25]
* CHUK (116741676): inhibitor of nuclear factor kappa-B kinase subunit alpha isoform X1 [K04467; EC 2.7.11.10]
* IKBKB (116746707): inhibitor of nuclear factor kappa-B kinase subunit beta isoform X1 [K07209; EC 2.7.11.10]
* IKBKG (116747398): NF-kappa-B essential modulator isoform X1 [K07210]
* NFKBIA (116749797): NF-kappa-B inhibitor alpha [K04734]
* NFKB1 (116754222): nuclear factor NF-kappa-B p105 subunit isoform X1 [K02580]
* RELA (116758150): transcription factor p65 isoform X1 [K04735]
* TNF (116762489): tumor necrosis factor [K03156]
* IL6 (116759822): interleukin-6 isoform X1 [K05405]
* MAVS (116740220): mitochondrial antiviral-signaling protein isoform X1 [K12648]
* TRAF3 (116748433): TNF receptor-associated factor 3 isoform X1 [K03174]
* TBK1 (116760755): serine/threonine-protein kinase TBK1 isoform X1 [K05410; EC 2.7.11.10]
* IKBKE (116743242): inhibitor of nuclear factor kappa-B kinase subunit epsilon isoform X1 [K07211; EC 2.7.11.10]
* IRF7 (116758553): interferon regulatory factor 7 isoform X1 [K09447]
* IRF3 (116744395): interferon regulatory factor 3 isoform X1 [K05411]
* 116755247: interferon alpha-1-like [K05414]
* 116755466: interferon alpha-1-like [K05414]
* 116755467: interferon alpha-1-like [K05414]
* 116756115: interferon alpha-1-like [K05414]
* IFNB1 (116755914): interferon beta [K05415]
* IFNAR1 (116752564): interferon alpha/beta receptor 1 [K05130]
* 116752781: interferon alpha/beta receptor 2-like isoform X1 [K05131]
* JAK1 (116756336): tyrosine-protein kinase JAK1 isoform X1 [K11217; EC 2.7.10.2]
* TYK2 (116751463): non-receptor tyrosine-protein kinase TYK2 isoform X1 [K11219; EC 2.7.10.2]
* STAT1 (116757187): signal transducer and activator of transcription 1-alpha/beta isoform X1 [K11220]
* STAT2 (116760219): signal transducer and activator of transcription 2 isoform X1 [K11221]
* IRF9 (116748514): LOW QUALITY PROTEIN: interferon regulatory factor 9 [K04693]
* EIF2AK2 (116764650): interferon-induced, double-stranded RNA-activated protein kinase isoform X1 [K16195; EC 2.7.11.1]
* OAS2 (116765033): LOW QUALITY PROTEIN: 2'-5'-oligoadenylate synthase 2 [K14216; EC 2.7.7.84]
* 116765154: LOW QUALITY PROTEIN: 2'-5'-oligoadenylate synthase 1-like [K14216; EC 2.7.7.84]
* CXCL10 (116754435): C-X-C motif chemokine 10 [K12671]
* ISG15 (116758010): ubiquitin-like protein ISG15 [K12159]
* FAS (116741753): tumor necrosis factor receptor superfamily member 6 isoform X1 [K04390]
* FADD (116757390): FAS-associated death domain protein [K02373]
* CASP8 (116757029): caspase-8 isoform X1 [K04398; EC 3.4.22.61]
* BID (116761091): BH3-interacting domain death agonist isoform X1 [K04726]
* BCL2L11 (116764419): bcl-2-like protein 11 isoform X1 [K16341]
* BCL2 (116738931): apoptosis regulator Bcl-2 isoform X1 [K02161]
* BAX (116744670): apoptosis regulator BAX isoform X1 [K02159]
* BAK1 (116762061): bcl-2 homologous antagonist/killer isoform X1 [K14021]
* 116752884: cytochrome c-like [K08738]
* 116759632: cytochrome c [K08738]
* 116762684: cytochrome c-like [K08738]
* 116749491: cytochrome c-like [K08738]
* 116756700: cytochrome c 2 [K08738]
* 116752326: cytochrome c [K08738]
* APAF1 (116760585): apoptotic protease-activating factor 1 isoform X1 [K02084]
* CASP9 (116757481): caspase-9 isoform X1 [K04399; EC 3.4.22.62]
* CASP3 (116746660): caspase-3 [K02187; EC 3.4.22.56]
* CD3E (116758072): T-cell surface glycoprotein CD3 epsilon chain [K06451]
* CD3G (116757328): T-cell surface glycoprotein CD3 gamma chain [K06452]
* CD3D (116758073): T-cell surface glycoprotein CD3 delta chain isoform X1 [K06450]
* CD247 (116749538): T-cell surface glycoprotein CD3 zeta chain isoform X1 [K06453]
* PSMC2 (116759879): 26S proteasome regulatory subunit 7 [K03061]
* PSMC1 (116748451): 26S proteasome regulatory subunit 4 [K03062]
* PSMC4 (116744267): 26S proteasome regulatory subunit 6B isoform X1 [K03063]
* PSMC6 (116749197): 26S proteasome regulatory subunit 10B isoform X1 [K03064]
* PSMC3 (116758701): 26S proteasome regulatory subunit 6A [K03065]
* PSMC5 (116745989): 26S proteasome regulatory subunit 8 isoform X1 [K03066]
* PSMD2 (116753352): 26S proteasome non-ATPase regulatory subunit 2 isoform X1 [K03028]
* PSMD1 (116756569): 26S proteasome non-ATPase regulatory subunit 1 isoform X1 [K03032]
* PSMD3 (116745665): 26S proteasome non-ATPase regulatory subunit 3 isoform X1 [K03033]
* PSMD12 (116745916): 26S proteasome non-ATPase regulatory subunit 12 [K03035]
* PSMD11 (116745849): 26S proteasome non-ATPase regulatory subunit 11 isoform X1 [K03036]
* PSMD6 (116762535): 26S proteasome non-ATPase regulatory subunit 6 isoform X1 [K03037]
* PSMD7 (116743498): 26S proteasome non-ATPase regulatory subunit 7 [K03038]
* PSMD13 (116758065): 26S proteasome non-ATPase regulatory subunit 13 isoform X1 [K03039]
* 116747587: LOW QUALITY PROTEIN: 26S proteasome non-ATPase regulatory subunit 4-like [K03029]
* PSMD4 (116751271): 26S proteasome non-ATPase regulatory subunit 4 isoform X1 [K03029]
* PSMD14 (116756579): 26S proteasome non-ATPase regulatory subunit 14 isoform X1 [K03030]
* PSMD8 (116743924): 26S proteasome non-ATPase regulatory subunit 8 [K03031]
* ADRM1 (116739718): proteasomal ubiquitin receptor ADRM1 isoform X1 [K06691]
* SEM1 (116759796): 26S proteasome complex subunit SEM1 isoform X1 [K10881]
* TAP1 (116762103): antigen peptide transporter 1 [K05653; EC 7.4.2.14]
* TAP2 (116762691): antigen peptide transporter 2 isoform X1 [K05654; EC 7.4.2.14]
* TAPBP (116762664): tapasin isoform X1 [K08058]
* PDIA3 (116749438): protein disulfide-isomerase A3 isoform X1 [K08056; EC 5.3.4.1]
* CALR (116751979): calreticulin isoform X1 [K08057]
* 116761841: BOLA class I histocompatibility antigen, alpha chain BL3-7-like isoform X1 [K06751]
* 116761842: BOLA class I histocompatibility antigen, alpha chain BL3-7-like [K06751]
* 116762854: LOW QUALITY PROTEIN: BOLA class I histocompatibility antigen, alpha chain BL3-7-like [K06751]
* 116751775: H-2 class I histocompatibility antigen, Q10 alpha chain-like isoform X1 [K06751]
* B2M (116748870): beta-2-microglobulin [K08055]
* 116740649: beta-2-microglobulin-like [K08055]
* SNW1 (116749366): SNW domain-containing protein 1 [K06063]
* 116752231: LOW QUALITY PROTEIN: SNW domain-containing protein 1-like [K06063]
* SIN3A (116748995): paired amphipathic helix protein Sin3a [K11644]
* HDAC1 (116760913): histone deacetylase 1 isoform X1 [K06067; EC 3.5.1.98]
* HDAC2 (116763598): histone deacetylase 2 isoform X1 [K06067; EC 3.5.1.98]
* 116751354: LOW QUALITY PROTEIN: histone deacetylase 2-like [K06067; EC 3.5.1.98]
* NCOR2 (116764922): nuclear receptor corepressor 2 isoform X1 [K06065]
* SAP30 (116755304): histone deacetylase complex subunit SAP30 [K19202]
* SAP30L (116751788): histone deacetylase complex subunit SAP30L [K19202]
* 116756086: LOW QUALITY PROTEIN: corepressor interacting with RBPJ 1-like [K06066]
* CIRSR (116756437): corepressor interacting with RBPJ 1 [K06066]
* 116754184: recombining binding protein suppressor of hairless isoform X1 [K06053]
* RBPJL (116741012): recombining binding protein suppressor of hairless-like protein [K06053]
* HES1 (116753605): transcription factor HES-1 [K06054]
* RUNX3 (116757670): runt-related transcription factor 3 [K09279]
* MYC (116742545): myc proto-oncogene protein [K04377]
* USP7 (116740062): ubiquitin carboxyl-terminal hydrolase 7 isoform X1 [K11838; EC 3.4.19.12]
* MDM2 (116760130): E3 ubiquitin-protein ligase Mdm2 isoform X1 [K06643; EC 2.3.2.27]
* TP53 (116745739): cellular tumor antigen p53 [K04451]
* CDKN1A (116762584): cyclin-dependent kinase inhibitor 1 isoform X1 [K06625]
* GADD45G (116756129): growth arrest and DNA damage-inducible protein GADD45 gamma [K04402]
* GADD45A (116740948): growth arrest and DNA damage-inducible protein GADD45 alpha isoform X1 [K04402]
* GADD45B (116752262): growth arrest and DNA damage-inducible protein GADD45 beta [K04402]
* DDB2 (116757742): DNA damage-binding protein 2 isoform X1 [K10140]
* POLK (116750717): DNA polymerase kappa [K03511; EC 2.7.7.7]
* TRAF5 (116738804): TNF receptor-associated factor 5 isoform X1 [K09849]
* PIK3CB (116752953): phosphatidylinositol 4,5-bisphosphate 3-kinase catalytic subunit beta isoform isoform X1 [K00922; EC 2.7.1.153]
* PIK3CA (116752990): phosphatidylinositol 4,5-bisphosphate 3-kinase catalytic subunit alpha isoform [K00922; EC 2.7.1.153]
* PIK3CD (116751286): phosphatidylinositol 4,5-bisphosphate 3-kinase catalytic subunit delta isoform isoform X1 [K00922; EC 2.7.1.153]
* PIK3R1 (116750604): phosphatidylinositol 3-kinase regulatory subunit alpha isoform X1 [K02649]
* 116742613: phosphoinositide-3-kinase regulatory subunit alpha/beta/delta [K02649]
* PIK3R2 (116751944): phosphatidylinositol 3-kinase regulatory subunit beta [K02649]
* AKT2 (116743673): RAC-beta serine/threonine-protein kinase [K04456; EC 2.7.11.1]
* AKT3 (116759669): RAC-gamma serine/threonine-protein kinase isoform X1 [K04456; EC 2.7.11.1]
* AKT1 (116748950): RAC-alpha serine/threonine-protein kinase isoform X1 [K04456; EC 2.7.11.1]
* MAP3K14 (116745052): mitogen-activated protein kinase kinase kinase 14 [K04466; EC 2.7.11.25]
* RELB (116744218): transcription factor RelB isoform X1 [K09253]
* NFKB2 (116741789): nuclear factor NF-kappa-B p100 subunit isoform X1 [K04469]
* NFKBIB (116743662): NF-kappa-B inhibitor beta [K02581]
* NFKBIE (116761653): NF-kappa-B inhibitor epsilon [K05872]
* MAP2K4 (116745732): dual specificity mitogen-activated protein kinase kinase 4 isoform X1 [K04430; EC 2.7.12.2]
* 116753033: LOW QUALITY PROTEIN: dual specificity mitogen-activated protein kinase kinase 4-like [K04430; EC 2.7.12.2]
* MAP2K7 (116750630): dual specificity mitogen-activated protein kinase kinase 7 isoform X1 [K04431; EC 2.7.12.2]
* MAPK10 (116754735): mitogen-activated protein kinase 10 isoform X1 [K04440; EC 2.7.11.24]
* MAPK8 (116741257): mitogen-activated protein kinase 8 isoform X1 [K04440; EC 2.7.11.24]
* MAPK9 (116751302): mitogen-activated protein kinase 9 isoform X1 [K04440; EC 2.7.11.24]
* TRAF2 (116755387): TNF receptor-associated factor 2 [K03173; EC 2.3.2.27]
* RIPK1 (116762851): receptor-interacting serine/threonine-protein kinase 1 isoform X1 [K02861; EC 2.7.11.1]
* MAP2K3 (116745655): dual specificity mitogen-activated protein kinase kinase 3 [K04432; EC 2.7.12.2]
* MAP2K6 (116746300): dual specificity mitogen-activated protein kinase kinase 6 [K04433; EC 2.7.12.2]
* MAPK12 (116760605): mitogen-activated protein kinase 12 isoform X1 [K04441; EC 2.7.11.24]
* MAPK11 (116760782): mitogen-activated protein kinase 11 isoform X1 [K04441; EC 2.7.11.24]
* MAPK13 (116762796): mitogen-activated protein kinase 13 isoform X1 [K04441; EC 2.7.11.24]
* MAPK14 (116762798): mitogen-activated protein kinase 14 isoform X1 [K04441; EC 2.7.11.24]
* JUN (116761115): transcription factor AP-1 [K04448]
* ENTPD3 (116761890): ectonucleoside triphosphate diphosphohydrolase 3 [K01510; EC 3.6.1.5]
* ENTPD8 (116756002): ectonucleoside triphosphate diphosphohydrolase 8 [K01510; EC 3.6.1.5]
* ENTPD1 (116741213): ectonucleoside triphosphate diphosphohydrolase 1 isoform X1 [K01510; EC 3.6.1.5]
* CD40 (116740845): tumor necrosis factor receptor superfamily member 5 isoform X1 [K03160]
* CD44 (116757557): CD44 antigen isoform X1 [K06256]
* ITGAL (116739681): integrin alpha-L isoform X1 [K05718]
* CD58 (116751509): lymphocyte function-associated antigen 3 isoform X1 [K06492]
* ICAM1 (116751656): intercellular adhesion molecule 1 [K06490]
* VIM (116748356): vimentin isoform X1 [K07606]
* TNFAIP3 (116763624): tumor necrosis factor alpha-induced protein 3 [K11859; EC 3.4.19.12]
* JAK3 (116751653): tyrosine-protein kinase JAK3 [K11218; EC 2.7.10.2]
* STAT3 (116745657): signal transducer and activator of transcription 3 isoform X1 [K04692]
* LYN (116742719): tyrosine-protein kinase Lyn isoform X1 [K05854; EC 2.7.10.2]
* SYK (116755719): tyrosine-protein kinase SYK isoform X1 [K05855; EC 2.7.10.2]
* NEDD4 (116749482): E3 ubiquitin-protein ligase NEDD4 isoform X1 [K10591; EC 2.3.2.26]
* 116761737: LOW QUALITY PROTEIN: ras-related C3 botulinum toxin substrate 1-like [K04392]
* RAC1 (116739565): ras-related C3 botulinum toxin substrate 1 [K04392]
* BTK (116747469): tyrosine-protein kinase BTK isoform X1 [K07370; EC 2.7.10.2]
* BLNK (116741272): B-cell linker protein isoform X1 [K07371]
* PLCG2 (116744707): LOW QUALITY PROTEIN: 1-phosphatidylinositol 4,5-bisphosphate phosphodiesterase gamma-2 [K05859; EC 3.1.4.11]
* SKP2 (116752049): S-phase kinase-associated protein 2 isoform X1 [K03875]
* CDKN1B (116760537): cyclin-dependent kinase inhibitor 1B [K06624]
* CCND1 (116757387): G1/S-specific cyclin-D1 isoform X1 [K04503]
* CCND2 (116760293): G1/S-specific cyclin-D2 isoform X1 [K10151]
* CCND3 (116762780): G1/S-specific cyclin-D3 isoform X1 [K10152]
* CDK4 (116760381): cyclin-dependent kinase 4 isoform X1 [K02089; EC 2.7.11.22]
* CDK6 (116759522): cyclin-dependent kinase 6 [K02091; EC 2.7.11.22]
* CCNA2 (116754141): cyclin-A2 [K06627]
* CCNA1 (116743134): cyclin-A1 [K06627]
* CCNE1 (116744703): G1/S-specific cyclin-E1 [K06626]
* CCNE2 (116742324): G1/S-specific cyclin-E2 isoform X1 [K06626]
* CDK2 (116760157): cyclin-dependent kinase 2 isoform X1 [K02206; EC 2.7.11.22]
* RB1 (116743055): retinoblastoma-associated protein [K06618]
* E2F1 (116740076): transcription factor E2F1 [K17454]
* E2F2 (116748863): transcription factor E2F2 isoform X1 [K09389]
* E2F3 (116762281): transcription factor E2F3 isoform X1 [K06620]

Compounds on the reference map, across all species:
Calcium cation; D-myo-Inositol 1,4,5-trisphosphate; Phosphatidylinositol-3,4,5-trisphosphate

Related pathways:
* Proteasome; MAPK signaling pathway; Calcium signaling pathway; NF-kappa B signaling pathway; Cell cycle; p53 signaling pathway; Apoptosis; Antigen processing and presentation; Toll-like receptor signaling pathway; RIG-I-like receptor signaling pathway; JAK-STAT signaling pathway; B cell receptor signaling pathway
